Degradation of CDH1

Organism: Gallus gallus
Source: Reactome R-GGA-9766229

Inferred computationally, by protein orthology, from the curated human pathway; names of forms and residue numbers follow that pathway's proteins.

References, PMID: 22715382, 18057010, 26280083, 11836526, 31337857, 19711372, 25086032, 25253721, 29356040, 16980628, 16751808, 32805084, 22693575, 38045551

Parent pathway: Regulation of CDH1 Function

Steps in order:

1. CDH1 is phosphorylated on tyrosine residues
Reaction: Man,Man9GlucNAc2,p-3S-CDH1:CTNNB1,JUP:CTNNA1:CTNND1 [plasma membrane] + 10 ATP [cytosol] => 10 ADP [cytosol] + 2 CTNNA1 [cytosol] + p-Y-CTNNB1,p-Y-JUP [cytosol] + Man,Man9GlucNAc2,p-3S,2Y-CDH1:p-Y-CTNND1 [plasma membrane]
Catalysed by: MyrG-p-Y419-SRC,MyrG-p-Y420-FYN [plasma membrane], protein tyrosine kinase activity (active unit: phospho-SRC {N-myristoylglycine at 2, O4'-phospho-L-tyrosine at 419}, phospho-FYN {O4'-phospho-L-tyrosine at 420, N-myristoylglycine at 2}) (EC 2.7.10.2)
Inhibitors (-): RACK1 [cytosol]
Where:
  Man,Man9GlucNAc2,p-3S-CDH1:CTNNB1,JUP:CTNNA1:CTNND1 = any of Man,Man9GlucNAc2,p-3S-CDH1:JUP:CTNNA1:CTNND1, Man,Man9GlucNAc2,p-3S-CDH1:CTNNB1:CTNNA1:CTNND1
  Man,Man9GlucNAc2,p-3S-CDH1:JUP:CTNNA1:CTNND1 = complex of Man,Man9GlucNAc2,p-3S-CDH1:JUP:CTNNA1, CTNND1
  Man,Man9GlucNAc2,p-3S-CDH1:JUP:CTNNA1 = complex of CTNNA1, Man,Man9GlucNAc2,p-3S-CDH1:JUP
  Man,Man9GlucNAc2,p-3S-CDH1:JUP = complex of JUP, phospho-CDH1(155-882) {N4-(N-acetylamino)glucosyl-L-asparagine at 558, N4-(N-acetylamino)glucosyl-L-asparagine at 570, N4-(N-acetylamino)glucosyl-L-asparagine at 622, N4-(N-acetylamino)glucosyl-L-asparagine at 637, O-mannosyl-L-serine at 280, O-mannosyl-L-threonine at 285, O-mannosyl-L-threonine at 358, O-mannosyl-L-threonine at 470, O-mannosyl-L-threonine at 472, O-mannosyl-L-threonine at 509, O-mannosyl-L-threonine at 576, O-mannosyl-L-threonine at 578, O-mannosyl-L-threonine at 580, O-phospho-L-serine at 838, O-phospho-L-serine at 851, O-phospho-L-serine at 853}
  Man,Man9GlucNAc2,p-3S-CDH1:CTNNB1:CTNNA1:CTNND1 = complex of Man,Man9GlucNAc2,p-3S-CDH1:CTNNB1:CTNNA1, CTNND1
  Man,Man9GlucNAc2,p-3S-CDH1:CTNNB1:CTNNA1 = complex of CTNNA1, Man,Man9GlucNAc2,p-3S-CDH1:CTNNB1
  Man,Man9GlucNAc2,p-3S-CDH1:CTNNB1 = complex of CTNNB1, phospho-CDH1(155-882) {N4-(N-acetylamino)glucosyl-L-asparagine at 558, N4-(N-acetylamino)glucosyl-L-asparagine at 570, N4-(N-acetylamino)glucosyl-L-asparagine at 622, N4-(N-acetylamino)glucosyl-L-asparagine at 637, O-mannosyl-L-serine at 280, O-mannosyl-L-threonine at 285, O-mannosyl-L-threonine at 358, O-mannosyl-L-threonine at 470, O-mannosyl-L-threonine at 472, O-mannosyl-L-threonine at 509, O-mannosyl-L-threonine at 576, O-mannosyl-L-threonine at 578, O-mannosyl-L-threonine at 580, O-phospho-L-serine at 838, O-phospho-L-serine at 851, O-phospho-L-serine at 853}
  p-Y-CTNNB1,p-Y-JUP = any of p-Y-CTNNB1, p-Y-JUP
  p-Y-CTNNB1: with O4'-phospho-L-tyrosine
  p-Y-JUP: with O4'-phospho-L-tyrosine
  Man,Man9GlucNAc2,p-3S,2Y-CDH1:p-Y-CTNND1 = complex of phospho-CDH1(155-882) {N4-(N-acetylamino)glucosyl-L-asparagine at 558, N4-(N-acetylamino)glucosyl-L-asparagine at 570, N4-(N-acetylamino)glucosyl-L-asparagine at 622, N4-(N-acetylamino)glucosyl-L-asparagine at 637, O-mannosyl-L-serine at 280, O-mannosyl-L-threonine at 285, O-mannosyl-L-threonine at 358, O-mannosyl-L-threonine at 470, O-mannosyl-L-threonine at 472, O-mannosyl-L-threonine at 509, O-mannosyl-L-threonine at 576, O-mannosyl-L-threonine at 578, O-mannosyl-L-threonine at 580, O-phospho-L-serine at 838, O-phospho-L-serine at 851, O-phospho-L-serine at 853, O4'-phospho-L-tyrosine at 753, O4'-phospho-L-tyrosine at 754}, p-Y-CTNND1
  p-Y-CTNND1: with O4'-phospho-L-tyrosine
  MyrG-p-Y419-SRC,MyrG-p-Y420-FYN = any of phospho-SRC {N-myristoylglycine at 2, O4'-phospho-L-tyrosine at 419}, phospho-FYN {O4'-phospho-L-tyrosine at 420, N-myristoylglycine at 2}
References, PMID: 21371426, 22715382, 8425900, 18057010, 22252131, 11836526, 19711372, 15601859, 29356040, 11382764, 14517306, 21685945, 14996911
Follows, from another pathway: CDH1 associates with CTNND1 (in Regulation of CDH1 Function)
Followed by: step 2

2. CBLL1 binds p-Y-CDH1
Reaction: 2 CBLL1 dimer:Zn2+ [cytosol] + Man,Man9GlucNAc2,p-3S,2Y-CDH1:p-Y-CTNND1 [plasma membrane] => 2 CBLL1:p-2Y-CDH1 [plasma membrane] + 2 CTNND1 [plasma membrane]
Where:
  CBLL1 dimer:Zn2+ = complex of 2 CBLL1(1-491), Zn2+
  CBLL1:p-2Y-CDH1 = complex of CBLL1 dimer:Zn2+, phospho-CDH1(155-882) {N4-(N-acetylamino)glucosyl-L-asparagine at 558, N4-(N-acetylamino)glucosyl-L-asparagine at 570, N4-(N-acetylamino)glucosyl-L-asparagine at 622, N4-(N-acetylamino)glucosyl-L-asparagine at 637, O-mannosyl-L-serine at 280, O-mannosyl-L-threonine at 285, O-mannosyl-L-threonine at 358, O-mannosyl-L-threonine at 470, O-mannosyl-L-threonine at 472, O-mannosyl-L-threonine at 509, O-mannosyl-L-threonine at 576, O-mannosyl-L-threonine at 578, O-mannosyl-L-threonine at 580, O-phospho-L-serine at 838, O-phospho-L-serine at 851, O-phospho-L-serine at 853, O4'-phospho-L-tyrosine at 753, O4'-phospho-L-tyrosine at 754}
References, PMID: 19711372, 29472634, 22715382, 29356040, 18057010, 22252131, 11836526
Followed by: step 3

3. CBLL1 ubiquitinates CDH1
Reaction: CBLL1:p-2Y-CDH1 [plasma membrane] + 6 ubiquitin [cytosol] => CBLL1:PolyUb-p-2Y-CDH1 [plasma membrane]
Catalysed by: CBLL1:p-2Y-CDH1 [plasma membrane], ubiquitin-protein transferase activity (active unit: CBLL1 dimer:Zn2+) (EC 6.3.2.19)
Where:
  ubiquitin = any of UBA52(1-76), ubiquitin (RPS27A), RPS27A(1-76)
  CBLL1:PolyUb-p-2Y-CDH1 = complex of CBLL1 dimer:Zn2+, phospho-CDH1(155-882) {N4-(N-acetylamino)glucosyl-L-asparagine at 558, N4-(N-acetylamino)glucosyl-L-asparagine at 570, N4-(N-acetylamino)glucosyl-L-asparagine at 622, N4-(N-acetylamino)glucosyl-L-asparagine at 637, O-mannosyl-L-serine at 280, O-mannosyl-L-threonine at 285, O-mannosyl-L-threonine at 358, O-mannosyl-L-threonine at 470, O-mannosyl-L-threonine at 472, O-mannosyl-L-threonine at 509, O-mannosyl-L-threonine at 576, O-mannosyl-L-threonine at 578, O-mannosyl-L-threonine at 580, O-phospho-L-serine at 838, O-phospho-L-serine at 851, O-phospho-L-serine at 853, O4'-phospho-L-tyrosine at 753, O4'-phospho-L-tyrosine at 754, ubiquitinylated lysine at 740, ubiquitinylated lysine at 818}
References, PMID: 19711372, 22715382, 29356040, 25253721, 18057010, 11836526, 22693575
Followed by: step 4

4. Ubiquitinated CDH1 is endocytosed
Reaction: CBLL1:PolyUb-p-2Y-CDH1 [plasma membrane] => CBLL1:PolyUb-p-2Y-CDH1 [early endosome membrane]
References, PMID: 19711372, 15601859, 22715382, 18057010, 16751808, 11836526, 22693575
Followed by: step 5

5. Ubiquitinated CDH1 translocates to lysosomes for degradation
Reaction: CBLL1:PolyUb-p-2Y-CDH1 [early endosome membrane] => CBLL1:PolyUb-p-2Y-CDH1 [lysosomal membrane]
References, PMID: 19711372, 15601859, 22715382, 29356040, 18057010, 16751808, 22693575
Followed by: step 6

6. Lysosomal degradation of ubiquitinated CDH1
Reaction: CBLL1:PolyUb-p-2Y-CDH1 [lysosomal membrane] => CBLL1 dimer:Zn2+ [cytosol]
Catalysed by: (CTSB,CTSL,CTSS) [lysosomal lumen], peptidase activity (active unit: CTSS, CTSB, CTSL) (EC 3.4)
Where:
  (CTSB,CTSL,CTSS) = any of CTSS, CTSB, CTSL
  CTSB = complex of CTSB(129-333), CTSB(80-126)
  CTSL = complex of CTSV (CTSL)(114-288), CTSL(292-333)
References, PMID: 19711372, 15601859, 22715382, 29356040, 25253721, 16481467, 18057010, 22693575

7. MDM2 binds CDH1
Reaction: 2 MDM2 [cytosol] + Man,Man9GlucNAc2,p-3S-CDH1:CTNNB1,JUP [plasma membrane] => 2 CDH1:MDM2 [plasma membrane]
Activators (+): MTBP [nucleoplasm]
Inhibitors (-): BANP [cytosol]
Where:
  Man,Man9GlucNAc2,p-3S-CDH1:CTNNB1,JUP = any of Man,Man9GlucNAc2,p-3S-CDH1:CTNNB1, Man,Man9GlucNAc2,p-3S-CDH1:JUP
  CDH1:MDM2 = complex of MDM2, phospho-CDH1(155-882) {N4-(N-acetylamino)glucosyl-L-asparagine at 558, N4-(N-acetylamino)glucosyl-L-asparagine at 570, N4-(N-acetylamino)glucosyl-L-asparagine at 622, N4-(N-acetylamino)glucosyl-L-asparagine at 637, O-mannosyl-L-serine at 280, O-mannosyl-L-threonine at 285, O-mannosyl-L-threonine at 358, O-mannosyl-L-threonine at 470, O-mannosyl-L-threonine at 472, O-mannosyl-L-threonine at 509, O-mannosyl-L-threonine at 576, O-mannosyl-L-threonine at 578, O-mannosyl-L-threonine at 580, O-phospho-L-serine at 838, O-phospho-L-serine at 851, O-phospho-L-serine at 853}
References, PMID: 25086032, 16980628, 28495876, 26280083, 32805084, 31337857
Follows, from another pathway: CDH1 translocates to the plasma membrane (in Regulation of CDH1 posttranslational processing and trafficking to plasma membrane)
Followed by: step 8

8. MDM2 mediates CDH1 ubiquitination
Reaction: 3 ubiquitin [cytosol] + CDH1:MDM2 [plasma membrane] => PolyUbK48-CDH1:MDM2 [plasma membrane]
Catalysed by: CDH1:MDM2 [plasma membrane], ubiquitin-protein transferase activity (active unit: MDM2) (EC 6.3.2.19)
Where:
  PolyUbK48-CDH1:MDM2 = complex of phospho-CDH1(155-882) {N4-(N-acetylamino)glucosyl-L-asparagine at 558, N4-(N-acetylamino)glucosyl-L-asparagine at 570, N4-(N-acetylamino)glucosyl-L-asparagine at 622, N4-(N-acetylamino)glucosyl-L-asparagine at 637, O-mannosyl-L-serine at 280, O-mannosyl-L-threonine at 285, O-mannosyl-L-threonine at 358, O-mannosyl-L-threonine at 470, O-mannosyl-L-threonine at 472, O-mannosyl-L-threonine at 509, O-mannosyl-L-threonine at 576, O-mannosyl-L-threonine at 578, O-mannosyl-L-threonine at 580, O-phospho-L-serine at 838, O-phospho-L-serine at 851, O-phospho-L-serine at 853, ubiquitinylated lysine}, MDM2
References, PMID: 25086032, 16980628, 32805084, 31337857
Followed by: step 9

9. The complex of MDM2 and CDH1 translocates to early endosomes
Reaction: PolyUbK48-CDH1:MDM2 [plasma membrane] => PolyUbK48-CDH1:MDM2 [early endosome membrane]
Activators (+): EPS15 [cytosol]
References, PMID: 16980628
Followed by: step 10

10. Proteasome-dependent degradation of ubiquitinated CDH1
Reaction: PolyUbK48-CDH1:MDM2 [early endosome membrane] => MDM2 [cytosol] + ubiquitin [cytosol]
Catalysed by: 26S proteasome [cytosol], endopeptidase activity
Where:
  26S proteasome = complex of 19S regulatory particle, 20S core particle
  19S regulatory particle = complex of 19S RP base, 19S RP lid
  19S RP base = complex of PSMC4:PSMC5, PSMC3:PSMC6, PSMD1, PSMC2:PSMC1:PSMD2, ADRM1
  PSMC4:PSMC5 = complex of Ghost homologue of PSMC4, PSMC5
  PSMC3:PSMC6 = complex of PSMC3, PSMC6
  PSMC2:PSMC1:PSMD2 = complex of PSMC2:PSMC1, PSMD2
  PSMC2:PSMC1 = complex of PSMC2 (RCJMB04_2j13), PSMC1
  19S RP lid = complex of 19S RP lid particle 2, PSMD8
  19S RP lid particle 2 = complex of 19S RP Lid Module 1, 19S RP lid particle 3
  19S RP Lid Module 1 = complex of PSMD7:PSMD12:PSMD13:PSMD14, PSMD11
  PSMD7:PSMD12:PSMD13:PSMD14 = complex of PSMD7, PSMD12, PSMD13, PSMD14
  19S RP lid particle 3 = complex of PSMD3, Ghost homologue of SEM1, PSMD6
  20S core particle = complex of 2 20S CP outer ring, 2 20S CP inner ring
  20S CP outer ring = complex of PSMA7, PSMA2, PSMA3 (RCJMB04_6b22), PSMA6, PSMA5, PSMA1, Ghost homologue of PSMA4
  20S CP inner ring = complex of Ghost homologue of PSMB3, PSMB1, cpsmb7, Ghost homologue of PSMB6, Ghost homologue of PSMB5, Ghost homologue of PSMB2, PSMB4
References, PMID: 25086032, 16980628

Members (43): ADRM1, BANP, CBLL1, CDH1, CTNNA1, CTNNB1, CTNND1, CTSB, CTSL, CTSS, EPS15, FYN, JUP, MDM2, MTBP, PSMA1, PSMA2, PSMA5, PSMA6, PSMA7, PSMB1, PSMB4, PSMC1, PSMC3, PSMC5, PSMC6, PSMD1, PSMD11, PSMD12, PSMD13, PSMD14, PSMD2, PSMD3, PSMD6, PSMD7, PSMD8, RACK1, RCJMB04_2j13, RCJMB04_6b22, RPS27A, SRC, UBA52, cpsmb7